# Valine, leucine and isoleucine biosynthesis - Thalassotalea sp. HSM 43
KEGG pathway tht00290
Organism: Thalassotalea sp. HSM 43 (Prokaryotes > Bacteria > other Gammaproteobacteria > Thalassotalea)
Derived from the reference map by orthology, which does not show that the pathway is active here.
Class: Metabolism > Amino acid metabolism

Valine/isoleucine biosynthesis, pyruvate => valine / 2-oxobutanoate => isoleucine (module M00019, complete in this genome)
(1) Pyruvate => (S)-2-Acetolactate. (S)-2-Acetolactate + CO2 <=> 2 Pyruvate (R00226, EC 2.2.1.6). Catalysed by acetolactate synthase I/II/III large subunit: E2K93_15485, E2K93_00890, E2K93_13070; acetolactate synthase I/III small subunit: ilvN (E2K93_15480).
(2) (S)-2-Acetolactate <=> 3-Hydroxy-3-methyl-2-oxobutanoic acid (R05071, EC 1.1.1.86). Catalysed by ketol-acid reductoisomerase: ilvC (E2K93_07880).
(3) 3-Hydroxy-3-methyl-2-oxobutanoic acid <=> (R)-2,3-Dihydroxy-3-methylbutanoate. (R)-2,3-Dihydroxy-3-methylbutanoate + NADP+ <=> 3-Hydroxy-3-methyl-2-oxobutanoic acid + NADPH + H+ (R04440, EC 1.1.1.86). Catalysed by ketol-acid reductoisomerase: ilvC.
  Alternative to steps 2-3: (S)-2-Acetolactate => (R)-2,3-Dihydroxy-3-methylbutanoate. (R)-2,3-Dihydroxy-3-methylbutanoate + NADP+ <=> (S)-2-Acetolactate + NADPH + H+ (R04439, EC 1.1.1.86). Catalysed by ketol-acid reductoisomerase: ilvC.
(4) (R)-2,3-Dihydroxy-3-methylbutanoate => 3-Methyl-2-oxobutanoic acid. (R)-2,3-Dihydroxy-3-methylbutanoate <=> 3-Methyl-2-oxobutanoic acid + H2O (R04441, EC 4.2.1.9). Catalysed by dihydroxy-acid dehydratase: ilvD (E2K93_07855).
(5) 3-Methyl-2-oxobutanoic acid => L-Valine. L-Valine + 2-Oxoglutarate <=> 3-Methyl-2-oxobutanoic acid + L-Glutamate (R01214, EC 2.6.1.42). Catalysed by branched-chain amino acid aminotransferase: E2K93_07860, E2K93_06935.
(6) New starting compound: 2-Oxobutanoate => (S)-2-Aceto-2-hydroxybutanoate. Pyruvate + 2-Oxobutanoate <=> (S)-2-Aceto-2-hydroxybutanoate + CO2 (R08648, EC 2.2.1.6). Catalysed by acetolactate synthase I/II/III large subunit: E2K93_15485, E2K93_00890, E2K93_13070; acetolactate synthase I/III small subunit: ilvN.
(7) (S)-2-Aceto-2-hydroxybutanoate <=> (R)-3-Hydroxy-3-methyl-2-oxopentanoate (R05069, EC 1.1.1.86). Catalysed by ketol-acid reductoisomerase: ilvC.
(8) (R)-3-Hydroxy-3-methyl-2-oxopentanoate <=> (R)-2,3-Dihydroxy-3-methylpentanoate. (R)-2,3-Dihydroxy-3-methylpentanoate + NADP+ <=> (R)-3-Hydroxy-3-methyl-2-oxopentanoate + NADPH + H+ (R05068, EC 1.1.1.86). Catalysed by ketol-acid reductoisomerase: ilvC.
(9) (R)-2,3-Dihydroxy-3-methylpentanoate => (S)-3-Methyl-2-oxopentanoic acid. (R)-2,3-Dihydroxy-3-methylpentanoate <=> (S)-3-Methyl-2-oxopentanoic acid + H2O (R05070, EC 4.2.1.9). Catalysed by dihydroxy-acid dehydratase: ilvD.
(10) (S)-3-Methyl-2-oxopentanoic acid => L-Isoleucine. L-Isoleucine + 2-Oxoglutarate <=> (S)-3-Methyl-2-oxopentanoic acid + L-Glutamate (R02199, EC 2.6.1.42). Catalysed by branched-chain amino acid aminotransferase: E2K93_07860, E2K93_06935.

Leucine biosynthesis, 2-oxoisovalerate => 2-oxoisocaproate (module M00432, complete in this genome)
(1) 3-Methyl-2-oxobutanoic acid + Acetyl-CoA => alpha-Isopropylmalate. alpha-Isopropylmalate + CoA <=> Acetyl-CoA + 3-Methyl-2-oxobutanoic acid + H2O (R01213, EC 2.3.3.13). Catalysed by 2-isopropylmalate synthase: leuA (E2K93_04630).
(2) alpha-Isopropylmalate <=> (2R,3S)-3-Isopropylmalate. alpha-Isopropylmalate <=> 2-Isopropylmaleate + H2O (R03968, EC 4.2.1.33). Catalysed by 3-isopropylmalate/(R)-2-methylmalate dehydratase large subunit: leuC (E2K93_04640), leuC (E2K93_09060), E2K93_09275; 3-isopropylmalate/(R)-2-methylmalate dehydratase small subunit: leuD (E2K93_04645), leuD (E2K93_09065), E2K93_09270. Then: (2R,3S)-3-Isopropylmalate <=> 2-Isopropylmaleate + H2O (R04001, EC 4.2.1.33). Catalysed by 3-isopropylmalate/(R)-2-methylmalate dehydratase large subunit: leuC, E2K93_09275; 3-isopropylmalate/(R)-2-methylmalate dehydratase small subunit: leuD, E2K93_09270.
(3) (2R,3S)-3-Isopropylmalate => 4-Methyl-2-oxopentanoate. (2R,3S)-3-Isopropylmalate + NAD+ <=> (2S)-2-Isopropyl-3-oxosuccinate + NADH + H+ (R04426, EC 1.1.1.85). Catalysed by 3-isopropylmalate dehydrogenase: leuB (E2K93_04635). Then: 4-Methyl-2-oxopentanoate + CO2 <=> (2S)-2-Isopropyl-3-oxosuccinate (R01652). Non-enzymatic.

Isoleucine biosynthesis, pyruvate => 2-oxobutanoate (module M00535, partly present)
(1) Pyruvate => (R)-2-Methylmalate. Reaction R07399. No gene is listed for this step.
(2) (R)-2-Methylmalate => 2-Methylmaleate. (R)-2-Methylmalate <=> 2-Methylmaleate + H2O (R03896, EC 4.2.1.35). Catalysed by 3-isopropylmalate/(R)-2-methylmalate dehydratase large subunit: leuC, E2K93_09275; 3-isopropylmalate/(R)-2-methylmalate dehydratase small subunit: leuD, E2K93_09270.
(3) 2-Methylmaleate => D-erythro-3-Methylmalate. 2-Methylmaleate + H2O <=> D-erythro-3-Methylmalate (R03898, EC 4.2.1.35). Catalysed by 3-isopropylmalate/(R)-2-methylmalate dehydratase large subunit: leuC, E2K93_09275; 3-isopropylmalate/(R)-2-methylmalate dehydratase small subunit: leuD, E2K93_09270.
(4) D-erythro-3-Methylmalate => 2-Oxobutanoate. 2-Oxobutanoate + CO2 + NADH + H+ <=> D-erythro-3-Methylmalate + NAD+ (R00994, EC 1.1.1.85). Catalysed by 3-isopropylmalate dehydrogenase: leuB.

Further reactions
  L-Threonine => 2-Oxobutanoate. L-Threonine <=> 2-Oxobutanoate + Ammonia (R00996, EC 4.3.1.19). Catalysed by threonine dehydratase: ilvA (E2K93_07850).
  3-Methyl-2-oxobutanoic acid <=> L-Valine. L-Valine + Pyruvate <=> 3-Methyl-2-oxobutanoic acid + L-Alanine (R01215, EC 2.6.1.66). Catalysed by alanine-synthesizing transaminase: E2K93_15535.
  3-Methyl-2-oxobutanoic acid => L-Valine. L-Valine + H2O + NAD+ <=> 3-Methyl-2-oxobutanoic acid + Ammonia + NADH + H+ (R01434, EC 1.4.1.9). Catalysed by leucine dehydrogenase: E2K93_16935.
  (S)-3-Methyl-2-oxopentanoic acid => L-Isoleucine. L-Isoleucine + NAD+ + H2O <=> (S)-3-Methyl-2-oxopentanoic acid + Ammonia + NADH + H+ (R02196, EC 1.4.1.9). Catalysed by leucine dehydrogenase: E2K93_16935.
  L-Leucine <=> 4-Methyl-2-oxopentanoate. L-Leucine + H2O + NAD+ <=> 4-Methyl-2-oxopentanoate + Ammonia + NADH + H+ (R01088, EC 1.4.1.9). Catalysed by leucine dehydrogenase: E2K93_16935.
  L-Leucine <=> 4-Methyl-2-oxopentanoate. L-Leucine + 2-Oxoglutarate <=> 4-Methyl-2-oxopentanoate + L-Glutamate (R01090, EC 2.6.1.42). Catalysed by branched-chain amino acid aminotransferase: E2K93_07860, E2K93_06935.

Modules complete in this genome
  Valine/isoleucine biosynthesis, pyruvate => valine / 2-oxobutanoate => isoleucine (M00019)
  Isoleucine biosynthesis, threonine => 2-oxobutanoate => isoleucine (M00570)
  Leucine biosynthesis, 2-oxoisovalerate => 2-oxoisocaproate (M00432)
